Glutathione synthesis and recycling

Organism: Saccharomyces cerevisiae
Source: Reactome R-SCE-174403; GO: glutathione metabolic process (GO:0006749)

Inferred computationally, by protein orthology, from the curated human pathway; names of forms and residue numbers follow that pathway's proteins.

References, PMID: 3053703

Parent pathway: Glutathione conjugation

Steps, following the curated links (steps without a link are placed after those that make their inputs), forming a cycle whose starting point here is arbitrary:

Step 1. GSS:Mg2+ dimer synthesizes GSH
Inputs: ATP + L-glycine + gGluCys
Outputs: Pi + ADP + GSH
Location: cytosol
Catalysed by: GSS:Mg2+ dimer, glutathione synthase activity (EC 6.3.2.3)
Inhibitors (-): GSH
Where:
  L-glycine = glycine zwitterion
  gGluCys = L-gamma-glutamyl-L-cysteinate(1-)
  GSH = glutathionate(1-)
  GSS:Mg2+ dimer = complex of 2 Mg2+, 2 GSS (GSH2)
References, PMID: 10369661, 7646467
Followed by: step 2

Step 2. CHAC1,2 cleaves GSH to OPRO and CysGly
Inputs: GSH
Outputs: CysGly + OPRO
Location: cytosol
Catalysed by: CHAC1,2, glutathione specific gamma-glutamylcyclotransferase activity (EC 4.3.2.7)
Where:
  CysGly = L-cysteinylglycine zwitterion
  OPRO = 5-oxo-L-prolinate
  CHAC1,2 = any of CHAC1 (GCG1), CHAC2 (GCG1)
References, PMID: 19109178, 25931127
Followed by: step 4, step 3

Step 3. CNDP2:2Mn2+ dimer hydrolyses CysGly
Inputs: CysGly + H2O
Outputs: L-glycine + L-Cys
Location: cytosol
Catalysed by: CNDP2:2Mn2+ dimer, carboxypeptidase activity (EC 3.4.17.11)
Where:
  L-Cys = L-cysteine zwitterion
  CNDP2:2Mn2+ dimer = complex of 2 CNDP2 (DUG1), 4 Mn2+
References, PMID: 12473676
Followed by: step 1

Step 4. OPLAH hydrolyses OPRO to L-Glu
Inputs: ATP + OPRO + 2 H2O
Outputs: Pi + L-Glu + ADP
Location: cytosol
Catalysed by: OPLAH, 5-oxoprolinase (ATP-hydrolyzing) activity (EC 3.5.2.9)
Where:
  L-Glu = L-glutamate(1-)
  OPLAH = complex of 2 OXP1
References, PMID: 9516961

Step 5. GGT dimers hydrolyse GSH
Inputs: GSH + H2O
Outputs: CysGly + L-Glu
Location: extracellular region
Catalysed by: GGT dimers [plasma membrane], glutathione gamma-glutamate hydrolase (EC 3.4.19.13)
Where:
  GGT dimers = any of GGT1 dimer, GGT5 dimer, GGT7 dimer, GGT3P dimer
  GGT1 dimer = complex of GGT1(1-380) (ECM38), GGT1(381-569) (ECM38)
  GGT5 dimer = complex of GGT5(1-387) (ECM38), GGT5(388-586) (ECM38)
  GGT7 dimer = complex of GGT7(1-472) (ECM38), GGT7(473-662) (ECM38)
  GGT3P dimer = complex of GGT1(1-380) (ECM38), GGT3P(381-568) (ECM38)
References, PMID: 21712391, 8813074, 2573352, 18357469, 19463, 17924658, 9080, 23682772

Members (5): DUG1, ECM38, GCG1, GSH2, OXP1